One subsystem of Gut microbiome atlas model msp_1056, a genome-scale metabolic model of unclassified Sutterella (metagenomic species pangenome msp_1056): 3 reactions.
The model file names no subsystems; reactions are grouped by the subsystem or pathway that their identifiers have in BiGG, VMH, KEGG or MetaCyc, so a group may be only a fragment of its pathway.

reaction | equation | compartment | EC | gene rule | PMID
L-Lysine carboxy-lyase | L-Lysine + H+ -> CO2 + Cadaverine | cytosol | 4.1.1.18 | - | -
4-Trimethylammoniobutanal:NAD+ 1-oxidoreductase | H2O + NAD + 4-Trimethylammoniobutanal -> NADH + 2 H+ + gamma-butyrobetaine | cytosol | 1.2.1.3, 1.2.1.47 | - | -
5,10-Methylenetetrahydrofolate:glycine hydroxymethyltransferase | Glycine + 4-Trimethylammoniobutanal <-> 3-Hydroxy-N6,N6,N6-trimethyl-L-lysine | cytosol | 2.1.2.1, 4.1.2.- | - | -

Subsystem: Lysine degradation